1,6-anhydro-N-acetylmuramate degradation in Caldisalinibacter kiritimatiensis

Class: Amino-sugar metabolism. Proteins placed by automatic annotation (unreviewed entries).

Member: anhydro-N-acetylmuramic acid kinase (EC 2.7.1.170). Genes: anmK (L21TH_1861, R1CCS7)
  1,6-anhydro-N-acetyl-beta-muramate + ATP + H2O = N-acetyl-D-muramate 6-phosphate + ADP + H(+) [RHEA:24952]
